Nicotinate and nicotinamide metabolism in Caldicellulosiruptor kronotskyensis (strain DSM 18902 / VKM B-2412 / 2002)
Subsystem of Path2Models BMID000000141837, a genome-scale metabolic model of Caldicellulosiruptor kronotskyensis (strain DSM 18902 / VKM B-2412 / 2002). It holds 19 reactions and 17 genes.
The model assigns no subsystems; reactions are grouped by the KEGG pathway of their KEGG reaction, so a group may be only a fragment of its pathway. Arrows are two-way because the pipeline did not curate directions.

1. L-aspartate:oxygen oxidoreductase (MNXR55085_i), EC 1.4.3.16
   H(+) + hydrogen peroxide + Iminoaspartate ⇌ dioxygen + L-aspartate(1-)  (intracellular)
   Genes: Calkro_1487 or MetaCyc_GI5C_1528_MONOMER

2. L-aspartate:NADP+ oxidoreductase (deaminating) (MNXR60407_i), EC 1.4.1.21
   H(+) + H(+) + Iminoaspartate + NADPH ⇌ L-aspartate(1-) + NADP(+)  (intracellular)
   Genes: Calkro_1487

3. L-aspartate:NAD+ oxidoreductase (deaminating) (MNXR55081_i), EC 1.4.1.21
   H(+) + H(+) + NADH(2-) + Iminoaspartate ⇌ L-aspartate(1-) + NAD(+)  (intracellular)
   Genes: Calkro_1487

4. Deamido-NAD+:L-glutamine amido-ligase (AMP-forming) (MNXR33034_i), EC 6.3.1.5, 6.3.5.1
   H2O + ATP + deamido-NAD(2-) + L-glutamine zwitterion ⇌ H(+) + diphosphate(3-) + AMP + NAD(+) + L-glutamate  (intracellular)
   Genes: Calkro_2355 or MetaCyc_GI5C_2412_MONOMER

5. ATP:nicotinamide-nucleotide adenylyltransferase (MNXR3827_i), EC 2.7.7.1, 2.7.7.18
   H(+) + ATP + beta-nicotinamide D-ribonucleotide ⇌ diphosphate(3-) + NAD(+)  (intracellular)
   Genes: Calkro_1450

6. ATP:NAD+ 2'-phosphotransferase (MNXR3759_i), EC 2.7.1.23
   H(+) + NADP(+) + ADP ⇌ ATP + NAD(+)  (intracellular)
   Genes: Calkro_1368 or MetaCyc_GI5C_1409_MONOMER

7. deamido-NAD+:ammonia ligase (AMP-forming) (MNXR3769_i), EC 6.3.1.5, 6.3.5.1
   H(+) + diphosphate(3-) + AMP + NAD(+) ⇌ NH4(+) + ATP + deamido-NAD(2-)  (intracellular)
   Genes: Calkro_2355 or MetaCyc_GI5C_2412_MONOMER

8. ATP:nicotinamide-nucleotide adenylyltransferase (MNXR3836_i), EC 2.7.7.1, 2.7.7.18
   H(+) + nicotinate beta-D-ribonucleotide + ATP ⇌ diphosphate(3-) + deamido-NAD(2-)  (intracellular)
   Genes: Calkro_1450 or MetaCyc_GI5C_1491_MONOMER

9. Nicotinate-nucleotide:pyrophosphate phosphoribosyltransferase (carboxylating) (MNXR55770_i), EC 2.4.2.19
   2 H(+) + 5-phosphoribosyl diphosphate + quinolinate(2-) ⇌ diphosphate(3-) + CO(2) + nicotinate beta-D-ribonucleotide  (intracellular)
   Genes: Calkro_1486 or MetaCyc_GI5C_1527_MONOMER

10. Nicotinamide-D-ribonucleotide amidohydrolase (MNXR3828_i), EC 3.5.1.42
   H2O + beta-nicotinamide D-ribonucleotide ⇌ NH4(+) + nicotinate beta-D-ribonucleotide  (intracellular)
   Genes: MetaCyc_GI5C_1739_MONOMER

11. Nicotinamide amidohydrolase (MNXR3835_i), EC 3.5.1.19
   H2O + nicotinamide ⇌ NH4(+) + nicotinate  (intracellular)
   Genes: MetaCyc_GI5C_1934_MONOMER

12. Nicotinate D-ribonucleoside:orthophosphate ribosyltransferase (MNXR3856_i), EC 2.4.2.1
   H(+) + nicotinate + alpha-D-ribose 1-phosphate(2-) ⇌ beta-D-ribosylnicotinate + phosphate  (intracellular)
   Genes: Calkro_0941

13. Nicotinate D-ribonucleotide:diphosphate phosphoribosyltransferase (MNXR55749_i), EC 2.4.2.11
   H(+) + nicotinate + 5-phosphoribosyl diphosphate ⇌ diphosphate(3-) + nicotinate beta-D-ribonucleotide  (intracellular)
   Genes: MetaCyc_GI5C_1835_MONOMER

14. NADPH:NAD+ oxidoreductase (MNXR3771_i), EC 1.6.1.1, 1.6.1.2
   NADPH + NAD(+) ⇌ NADH(2-) + NADP(+)  (intracellular)
   Genes: Calkro_1368

15. NAD nucleosidase, mitochondrial (MNXR3760_i), EC 3.2.2.5, 3.2.2.6, 3.5.1.-
   H2O + NAD(+) ⇌ H(+) + nicotinamide + ADP-D-ribose  (intracellular)

16. N-Ribosylnicotinamide:orthophosphate ribosyltransferase (MNXR4360_i), EC 2.4.2.1
   H(+) + nicotinamide + alpha-D-ribose 1-phosphate(2-) ⇌ beta-nicotinamide D-riboside + phosphate  (intracellular)
   Genes: Calkro_0941

17. Nicotinamide D-ribonucleotide phosphoribohydrolase (MNXR55768_i), EC 3.2.2.14
   H2O + beta-nicotinamide D-ribonucleotide ⇌ H(+) + nicotinamide + D-ribose 5-phosphate  (intracellular)

18. NAD+ phosphohydrolase (MNXR3745_i), EC 3.6.1.22, 3.6.1.9, 6.5.1.2
   H2O + NAD(+) ⇌ 2 H(+) + AMP + beta-nicotinamide D-ribonucleotide  (intracellular)
   Genes: MetaCyc_GI5C_1965_MONOMER

19. glycerone phosphate:iminosuccinate alkyltransferase (cyclizing) (MNXR55871_i), EC 2.5.1.72
   Iminoaspartate + glycerone phosphate ⇌ 2 H2O + quinolinate(2-) + phosphate  (intracellular)
   Genes: Calkro_1488 or MetaCyc_GI5C_1529_MONOMER

Genes: Calkro_1487, MetaCyc_GI5C_1528_MONOMER, Calkro_1488, MetaCyc_GI5C_1529_MONOMER, Calkro_1486, MetaCyc_GI5C_1527_MONOMER, Calkro_0941, Calkro_1450, MetaCyc_GI5C_1491_MONOMER, Calkro_2355, MetaCyc_GI5C_2412_MONOMER, Calkro_1368, MetaCyc_GI5C_1409_MONOMER, MetaCyc_GI5C_1934_MONOMER, MetaCyc_GI5C_1965_MONOMER, MetaCyc_GI5C_1739_MONOMER, MetaCyc_GI5C_1835_MONOMER